CTP biosynthesis via salvage pathway in Alkalibacterium olivapovliticus

Class: Pyrimidine metabolism. Proteins placed by automatic annotation (unreviewed entries).

Sub-pathway: CTP from cytidine
Step 1 of 3: uridine/cytidine kinase (EC 2.7.1.48). Genes: udk (CLV38_10281, A0A2T0WB27)
  cytidine + ATP = CMP + ADP + H(+) [RHEA:24674]
  uridine + ATP = UMP + ADP + H(+) [RHEA:16825]
